Brassinosteroid signaling

Organism: Zoysia japonica
Source: Plant Reactome R-ZJA-5632095; GO: brassinosteroid mediated signaling pathway (GO:0009742)

Inferred computationally, by protein orthology, from the curated rice pathway; names of forms and residue numbers follow that pathway's proteins.

Parent pathway: Hormone signaling, transport, and metabolism; Regulation of seed size

Steps, following the curated links (steps without a link are placed after those that make their inputs):

1. Phosphorylated BZR/BES transportd to the cytosol
Inputs: phosphoprylated BZR/BES [nucleoplasm]
Outputs: phosphoprylated BZR/BES [cytosol]
Where:
  phosphoprylated BZR/BES = any of phospho-Zjn_sc00001.1.g05780.1.sm.mk, Homologues of Phospho BZR1
  phospho-Zjn_sc00001.1.g05780.1.sm.mk: with O-phospho-L-serine
  Homologues of Phospho BZR1 = any of phospho-Zjn_sc00026.1.g01590.1.sm.mk, phospho-Zjn_sc00043.1.g03540.1.sm.mkhc, phospho-Zjn_sc00008.1.g07470.1.sm.mkhc, phospho-Zjn_sc00018.1.g00080.1.sm.mkhc
  phospho-Zjn_sc00026.1.g01590.1.sm.mk: with O-phospho-L-serine
  phospho-Zjn_sc00043.1.g03540.1.sm.mkhc: with O-phospho-L-serine
  phospho-Zjn_sc00008.1.g07470.1.sm.mkhc: with O-phospho-L-serine
  phospho-Zjn_sc00018.1.g00080.1.sm.mkhc: with O-phospho-L-serine

2. Phospho BZR/BES is dephosphorylated
Inputs: phosphoprylated BZR/BES
Outputs: BZR/BES
Takes place in: nucleoplasm
Catalyst: PP2A, phosphoprotein phosphatase activity (EC 3.1.3.55)
Where:
  BZR/BES = any of Zjn_sc00001.1.g05780.1.sm.mk, Homologues of BZR1 (LOC_Os01g10610)
  Homologues of BZR1 (LOC_Os01g10610) = any of Zjn_sc00026.1.g01590.1.sm.mk, Zjn_sc00043.1.g03540.1.sm.mkhc, Zjn_sc00008.1.g07470.1.sm.mkhc, Zjn_sc00018.1.g00080.1.sm.mkhc
  PP2A = any of Zjn_sc00007.1.g12260.1.am.mk, Homologues of PP2A1 (LOC_Os06g36770)
  Homologues of PP2A1 (LOC_Os06g36770) = any of Zjn_sc00045.1.g00620.1.sm.mkhc, Zjn_sc00069.1.g02890.1.sm.mkhc, Zjn_sc00047.1.g03000.1.sm.mkhc, Zjn_sc00008.1.g06680.1.sm.mkhc
Leads to: step 3

3. Transcription of LIC
Outputs: Zjn_sc00068.1.g02500.1.sm.mkhc
Takes place in: nucleoplasm
Negative regulators: BZR/BES

4. OsBSU is phosphorylated
Inputs: Homologues of OsBSU (LOC_Os05g05240)
Outputs: Homologues of Phospho OsBSU
Takes place in: cytosol
Catalyst: phospho-Zjn_sc00053.1.g01070.1.sm.mkhc [plasma membrane], protein serine/threonine kinase activity (EC 2.7.11.-)
Where:
  Homologues of OsBSU (LOC_Os05g05240) = any of Zjn_sc00088.1.g01050.1.sm.mkhc, Zjn_sc00016.1.g04450.1.sm.mkhc, Zjn_sc00019.1.g03340.1.am.mkhc
  Homologues of Phospho OsBSU = any of phospho-Zjn_sc00088.1.g01050.1.sm.mkhc, phospho-Zjn_sc00016.1.g04450.1.sm.mkhc, phospho-Zjn_sc00019.1.g03340.1.am.mkhc
  phospho-Zjn_sc00088.1.g01050.1.sm.mkhc: with O-phospho-L-serine
  phospho-Zjn_sc00016.1.g04450.1.sm.mkhc: with O-phospho-L-serine
  phospho-Zjn_sc00019.1.g03340.1.am.mkhc: with O-phospho-L-serine
  phospho-Zjn_sc00053.1.g01070.1.sm.mkhc: with O-phospho-L-serine

5. phosphorylated BSU transported to nucleus
Inputs: Homologues of Phospho OsBSU [cytosol]
Outputs: Homologues of Phospho OsBSU [nucleoplasm]

6. 14-3-3 binds Phospho BKT1
Inputs: 14-3-3 + phospho-Zjn_sc00018.1.g03470.1.sm.mk
Outputs: 14-3-3/Phospho BKI1 complex
Takes place in: cytosol
Where:
  14-3-3 = any of Homologues of 14-3-3 (LOC_Os03g50290), Zjn_sc00359.1.g00010.1.am.mkhc
  Homologues of 14-3-3 (LOC_Os03g50290) = any of Zjn_sc00106.1.g00620.1.sm.mkhc, Zjn_sc00017.1.g02220.1.sm.mkhc, Zjn_sc00087.1.g00540.1.sm.mkhc, Zjn_sc00015.1.g01350.1.sm.mkhc, Zjn_sc00194.1.g00460.1.am.mkhc, Zjn_sc00094.1.g00920.1.sm.mkhc, Zjn_sc00091.1.g01180.1.sm.mkhc, Zjn_sc00006.1.g01480.1.sm.mkhc, Zjn_sc00015.1.g04190.1.sm.mkhc
  phospho-Zjn_sc00018.1.g03470.1.sm.mk: with O-phospho-L-serine
  14-3-3/Phospho BKI1 complex = complex of 14-3-3, phospho-Zjn_sc00018.1.g03470.1.sm.mk

7. 14-3-3 retains Phospho BZR/BES in cytosol
Inputs: 14-3-3 + phosphoprylated BZR/BES
Outputs: 14-3-3/Phosphorylated BZR complex
Takes place in: cytosol
Negative regulators: 14-3-3/Phospho BKI1 complex
Where:
  14-3-3/Phosphorylated BZR complex = complex of 14-3-3, phosphoprylated BZR/BES

8. Transcription of BZR
Outputs: BZR/BES
Takes place in: nucleoplasm

9. transcription of ILI1
Outputs: Homologues of ILI (LOC_Os04g54900)
Takes place in: nucleoplasm
Activated by: BZR/BES
Negative regulators: Zjn_sc00068.1.g02500.1.sm.mkhc
Where:
  Homologues of ILI (LOC_Os04g54900) = any of Zjn_sc00003.1.g10980.1.sm.mk, Zjn_sc00100.1.g00500.1.am.mk, Zjn_sc00003.1.g11030.1.sm.mk, Zjn_sc00002.1.g13130.1.am.mkhc, Zjn_sc00143.1.g00730.1.am.mkhc, Zjn_sc00004.1.g11460.1.sm.mk, Zjn_sc00007.1.g04730.1.sm.mk, Zjn_sc00023.1.g04320.1.sm.mk

10. BZR recruits TPR
Inputs: BZR/BES + Homologues of TPL/TPR2
Outputs: BZR/TPR
Takes place in: nucleoplasm
Where:
  Homologues of TPL/TPR2 = any of Zjn_sc00005.1.g08990.1.am.mkhc, Zjn_sc00043.1.g01790.1.sm.mkhc, Zjn_sc00002.1.g07760.1.am.mkhc
  BZR/TPR = complex of BZR/BES, Homologues of TPL/TPR2

11. BZR interacts with PIF4
Inputs: BZR/BES + Homologues of PIF like (LOC_Os03g56950)
Outputs: BZR/PIF4
Takes place in: nucleoplasm
Where:
  Homologues of PIF like (LOC_Os03g56950) = any of Zjn_sc00088.1.g01560.1.am.mk, Zjn_sc00019.1.g02800.1.sm.mkhc, Zjn_sc00113.1.g00240.1.sm.mk, Zjn_sc00065.1.g01610.1.am.mk
  BZR/PIF4 = complex of BZR/BES, Homologues of PIF like (LOC_Os03g56950)

12. BIM1 like interacts with BZR
Inputs: Homologues of BIM1 like + BZR/BES
Outputs: BZR/BIM1
Takes place in: nucleoplasm
Where:
  Homologues of BIM1 like = any of Zjn_sc00018.1.g02690.1.sm.mkhc, Zjn_sc00015.1.g04530.1.sm.mkhc, Zjn_sc00106.1.g00350.1.sm.mkhc
  BZR/BIM1 = complex of Homologues of BIM1 like, BZR/BES

13. Transcription of DLT
Outputs: Homologues of DLT (LOC_Os06g03710)
Takes place in: nucleoplasm
Where:
  Homologues of DLT (LOC_Os06g03710) = any of Zjn_sc00141.1.g00400.1.sm.mk, Zjn_sc00036.1.g00820.1.am.mk, Zjn_sc00067.1.g01880.1.sm.mk

Genes (47): Zjn_sc00001.1.g05780.1.sm.mk, Zjn_sc00002.1.g07760.1.am.mkhc, Zjn_sc00002.1.g13130.1.am.mkhc, Zjn_sc00003.1.g10980.1.sm.mk, Zjn_sc00003.1.g11030.1.sm.mk, Zjn_sc00004.1.g11460.1.sm.mk, Zjn_sc00005.1.g08990.1.am.mkhc, Zjn_sc00006.1.g01480.1.sm.mkhc, Zjn_sc00007.1.g04730.1.sm.mk, Zjn_sc00007.1.g12260.1.am.mk, Zjn_sc00008.1.g06680.1.sm.mkhc, Zjn_sc00008.1.g07470.1.sm.mkhc, Zjn_sc00015.1.g01350.1.sm.mkhc, Zjn_sc00015.1.g04190.1.sm.mkhc, Zjn_sc00015.1.g04530.1.sm.mkhc, Zjn_sc00016.1.g04450.1.sm.mkhc, Zjn_sc00017.1.g02220.1.sm.mkhc, Zjn_sc00018.1.g00080.1.sm.mkhc, Zjn_sc00018.1.g02690.1.sm.mkhc, Zjn_sc00018.1.g03470.1.sm.mk, Zjn_sc00019.1.g02800.1.sm.mkhc, Zjn_sc00019.1.g03340.1.am.mkhc, Zjn_sc00023.1.g04320.1.sm.mk, Zjn_sc00026.1.g01590.1.sm.mk, Zjn_sc00036.1.g00820.1.am.mk, Zjn_sc00043.1.g01790.1.sm.mkhc, Zjn_sc00043.1.g03540.1.sm.mkhc, Zjn_sc00045.1.g00620.1.sm.mkhc, Zjn_sc00047.1.g03000.1.sm.mkhc, Zjn_sc00053.1.g01070.1.sm.mkhc, Zjn_sc00065.1.g01610.1.am.mk, Zjn_sc00067.1.g01880.1.sm.mk, Zjn_sc00068.1.g02500.1.sm.mkhc, Zjn_sc00069.1.g02890.1.sm.mkhc, Zjn_sc00087.1.g00540.1.sm.mkhc, Zjn_sc00088.1.g01050.1.sm.mkhc, Zjn_sc00088.1.g01560.1.am.mk, Zjn_sc00091.1.g01180.1.sm.mkhc, Zjn_sc00094.1.g00920.1.sm.mkhc, Zjn_sc00100.1.g00500.1.am.mk, Zjn_sc00106.1.g00350.1.sm.mkhc, Zjn_sc00106.1.g00620.1.sm.mkhc, Zjn_sc00113.1.g00240.1.sm.mk, Zjn_sc00141.1.g00400.1.sm.mk, Zjn_sc00143.1.g00730.1.am.mkhc, Zjn_sc00194.1.g00460.1.am.mkhc, Zjn_sc00359.1.g00010.1.am.mkhc